Thiamine metabolism - Methanobrevibacter ruminantium
KEGG pathway mru00730
Organism: Methanobrevibacter ruminantium (Prokaryotes > Archaea > Methanobacteriota > Methanobrevibacter)
Derived from the reference map by orthology, which does not show that the pathway is active here.
Class: Metabolism > Metabolism of cofactors and vitamins

## Thiamine salvage pathway, HMP/HET => TMP (module M00899, complete in this genome)
Step 1: 5-(2-Hydroxyethyl)-4-methylthiazole => 4-Methyl-5-(2-phosphooxyethyl)thiazole. ATP + 5-(2-Hydroxyethyl)-4-methylthiazole <=> ADP + 4-Methyl-5-(2-phosphooxyethyl)thiazole (R04448, EC 2.7.1.50). Catalysed by hydroxyethylthiazole kinase: thiM (mru_1819).
Step 2: New starting compound: 4-Amino-5-hydroxymethyl-2-methylpyrimidine => 4-Amino-2-methyl-5-(phosphooxymethyl)pyrimidine. ATP + 4-Amino-5-hydroxymethyl-2-methylpyrimidine <=> ADP + 4-Amino-2-methyl-5-(phosphooxymethyl)pyrimidine (R03471, EC 2.7.1.49). Catalysed by hydroxymethylpyrimidine/phosphomethylpyrimidine kinase: thiD2 (mru_0952).
Step 3: 4-Amino-2-methyl-5-(phosphooxymethyl)pyrimidine => 4-Amino-5-hydroxymethyl-2-methylpyrimidine diphosphate. ATP + 4-Amino-2-methyl-5-(phosphooxymethyl)pyrimidine <=> ADP + 4-Amino-5-hydroxymethyl-2-methylpyrimidine diphosphate (R04509, EC 2.7.4.7). Catalysed by hydroxymethylpyrimidine/phosphomethylpyrimidine kinase: thiD2.
Step 4: 4-Amino-5-hydroxymethyl-2-methylpyrimidine diphosphate + 4-Methyl-5-(2-phosphooxyethyl)thiazole => Thiamin monophosphate. 4-Amino-5-hydroxymethyl-2-methylpyrimidine diphosphate + 4-Methyl-5-(2-phosphooxyethyl)thiazole <=> Diphosphate + Thiamin monophosphate (R03223, EC 2.5.1.3). Catalysed by thiamine-phosphate pyrophosphorylase: thiE (mru_1820).

## Thiamine biosynthesis, prokaryotes, AIR (+ DXP/tyrosine) => TMP/TPP (module M00127, partly present)
Step 1: Sulfur-carrier protein => Adenylyl-[sulfur-carrier protein]. Reaction R07459. No gene is listed for this step.
Step 2: Adenylyl-[sulfur-carrier protein] => Thiocarboxy-[sulfur-carrier protein]. [Enzyme]-S-sulfanylcysteine + Adenylyl-[sulfur-carrier protein] + Reduced acceptor <=> AMP + Thiocarboxy-[sulfur-carrier protein] + [Enzyme]-cysteine + Acceptor (R07461, EC 2.8.1.4). Catalysed by tRNA uracil 4-sulfurtransferase: thiI (mru_0494).
Step 3: New starting compound: L-Tyrosine => Iminoglycine. Reaction R10246. No gene is listed for this step.
Step 4: 1-Deoxy-D-xylulose 5-phosphate + Iminoglycine + Thiocarboxy-[sulfur-carrier protein] => 2-[(2R,5Z)-2-Carboxy-4-methylthiazol-5(2H)-ylidene]ethyl phosphate. Reaction R10247. No gene is listed for this step.
Step 5: 2-[(2R,5Z)-2-Carboxy-4-methylthiazol-5(2H)-ylidene]ethyl phosphate => 2-(2-Carboxy-4-methylthiazol-5-yl)ethyl phosphate. Reaction R09977. No gene is listed for this step.
Step 6: New starting compound: Aminoimidazole ribotide => 4-Amino-2-methyl-5-(phosphooxymethyl)pyrimidine. Aminoimidazole ribotide + S-Adenosyl-L-methionine <=> 4-Amino-2-methyl-5-(phosphooxymethyl)pyrimidine + 5'-Deoxyadenosine + L-Methionine + Formate + CO (R03472, EC 4.1.99.17). Catalysed by phosphomethylpyrimidine synthase: thiC1 (mru_0247), thiC2 (mru_0444).
Step 7: 4-Amino-2-methyl-5-(phosphooxymethyl)pyrimidine => 4-Amino-5-hydroxymethyl-2-methylpyrimidine diphosphate. Reaction R04509 (thiD2), as in step 3 of module M00899.
Step 8: 4-Amino-5-hydroxymethyl-2-methylpyrimidine diphosphate + 2-(2-Carboxy-4-methylthiazol-5-yl)ethyl phosphate => Thiamin monophosphate. 4-Amino-5-hydroxymethyl-2-methylpyrimidine diphosphate + 2-(2-Carboxy-4-methylthiazol-5-yl)ethyl phosphate <=> Thiamin monophosphate + Diphosphate + CO2 (R10712, EC 2.5.1.3). Catalysed by thiamine-phosphate pyrophosphorylase: thiE.
Step 9: Thiamin monophosphate => Thiamin diphosphate. ATP + Thiamin monophosphate <=> ADP + Thiamin diphosphate (R00617, EC 2.7.4.16). Catalysed by thiamine-monophosphate kinase: thiL (mru_2193).

## Further reactions
- Thiamin diphosphate => Thiamin triphosphate. Thiamin diphosphate + ADP <=> Thiamin triphosphate + AMP (R11319, EC 2.7.4.3). Catalysed by adenylate kinase: adk (mru_0876).
- [Enzyme]-cysteine + L-Cysteine => [Enzyme]-S-sulfanylcysteine. [Enzyme]-cysteine + L-Cysteine <=> [Enzyme]-S-sulfanylcysteine + L-Alanine (R07460, EC 2.8.1.7). Catalysed by cysteine desulfurase: nifS (mru_1568).

## Modules complete in this genome
- Thiamine salvage pathway, HMP/HET => TMP (M00899)
